Glutamate metabolism in Clostridium sulfidigenes 113A c1
Subsystem of AGORA2 Clostridium sulfidigenes 113A c1, a genome-scale metabolic model of Clostridium sulfidigenes 113A c1, version 2.01. It holds 7 reactions and 7 genes.

reaction | equation | compartment | EC | gene rule | PMID
GLUR: glutamate racemase | D-Glutamate <-> L-glutamate | cytosol | 5.1.1.3 | IO99_RS14860 | -
ALATA_L: L-Alanine Transaminase | 2-Oxoglutarate + L-alanine <-> L-glutamate + Pyruvate | cytosol | 2.6.1.2 | - | -
GLNS: Glutamine Synthetase | ATP + L-glutamate + Ammonium -> ADP + L-glutamine + proton + hydrogenphosphate | cytosol | 6.3.1.2 | IO99_RS11780 | -
GLUN: glutaminase | L-glutamine + Water -> L-glutamate + Ammonium | cytosol | 1.4.1.13, 1.4.7.1, 3.5.1.2, 3.5.1.38, 4.3.3.6, 6.3.4.2, 6.3.5.2, 6.3.5.4, 6.3.5.5 | IO99_RS11910 or IO99_RS10335 | -
GLUDy: glutamate dehydrogenase (NADP) | L-glutamate + Water + Nicotinamide adenine dinucleotide phosphate <-> 2-Oxoglutarate + proton + Nicotinamide adenine dinucleotide phosphate - reduced + Ammonium | cytosol | 1.4.1.4 | IO99_RS10045 | -
GLUOX: L-Glutamate:NADP+ oxidoreductase (transaminating) | 2 L-glutamate + Nicotinamide adenine dinucleotide phosphate <-> 2-Oxoglutarate + L-glutamine + proton + Nicotinamide adenine dinucleotide phosphate - reduced | cytosol | 1.4.1.13 | IO99_RS11710 and IO99_RS03760 | -
P5CD: 1-pyrroline-5-carboxylate dehydrogenase | 1-Pyrroline-5-carboxylate + 2 Water + Nicotinamide adenine dinucleotide -> L-glutamate + proton + Nicotinamide adenine dinucleotide - reduced | cytosol | 1.5.1.12 | - | -

Genes: IO99_RS11780, IO99_RS10045, IO99_RS11910, IO99_RS10335, IO99_RS11710, IO99_RS03760, IO99_RS14860